Coenzyme A biosynthesis in Hymenobacter rigui

Class: Cofactor biosynthesis. Proteins placed by automatic annotation (unreviewed entries).

Sub-pathway: CoA from (R)-pantothenate
Step 1 of 5: pantothenate kinase (EC 2.7.1.33). Genes: coaX (EI291_12860, A0A3R9PAP2)
  (R)-pantothenate + ATP = (R)-4'-phosphopantothenate + ADP + H(+) [RHEA:16373]
Step 4 of 5: pantetheine-phosphate adenylyltransferase (EC 2.7.7.3). Genes: coaD (EI291_09800, A0A3R9PYD6)
  (R)-4'-phosphopantetheine + ATP + H(+) = 3'-dephospho-CoA + diphosphate [RHEA:19801]
Step 5 of 5: dephospho-CoA kinase (EC 2.7.1.24). Genes: coaE (EI291_13560, A0A428KNX7)
  3'-dephospho-CoA + ATP = ADP + CoA + H(+) [RHEA:18245]
